Fatty acid synthesis in Erysipelatoclostridium ramosum ERR2221150
Subsystem of AGORA2 Erysipelatoclostridium ramosum ERR2221150, a genome-scale metabolic model of Erysipelatoclostridium ramosum ERR2221150, version 2.01. It holds 77 reactions and 5 genes.

- H+ + Malonyl-[acyl-carrier protein] + Octanoyl-ACP (n-C8:0ACP) -> 3-Oxodecanoyl-[acyl-carrier protein] + acyl carrier protein + CO2 in the cytosol. 3-oxoacyl-[acyl-carrier-protein] synthase (n-C10:0) (EC 2.3.1.41), encoded by ERR2221150.contigs.RAST.CDS.852 and ERR2221150.contigs.RAST.CDS.857.
- 3-Oxodecanoyl-[acyl-carrier protein] + H+ + NADPH <-> (R)-3-Hydroxydecanoyl-[acyl-carrier protein] + NADP+ in the cytosol. 3-oxoacyl-[acyl-carrier-protein] reductase (n-C10:0) (EC 1.1.1.100), encoded by ERR2221150.contigs.RAST.CDS.3677 or ERR2221150.contigs.RAST.CDS.920 or ERR2221150.contigs.RAST.CDS.856.
- 10-methyl-undecanoyl-ACP + H+ + Malonyl-[acyl-carrier protein] -> 12-methyl-3-oxo-tridecanoyl-ACP + acyl carrier protein + CO2 in the cytosol. 10-methyl-undecanoyl-ACPmalonyl-[acyl-carrier-protein] C-acyltransferase (decarboxylating) (EC 2.3.1.41), encoded by ERR2221150.contigs.RAST.CDS.852 and ERR2221150.contigs.RAST.CDS.857.
- 12-methyl-3-oxo-tridecanoyl-ACP + H+ + NADPH <-> 12-methyl-3-hydroxy-tridecanoyl-ACP + NADP+ in the cytosol. 12-methyl-3-oxo-tridecanoyl-ACPNADP+ oxidoreductase (EC 1.1.1.100), encoded by ERR2221150.contigs.RAST.CDS.920 or ERR2221150.contigs.RAST.CDS.856 or ERR2221150.contigs.RAST.CDS.3677.
- Decanoyl-ACP (n-C10:0ACP) + H+ + Malonyl-[acyl-carrier protein] -> 3-Oxododecanoyl-[acyl-carrier protein] + acyl carrier protein + CO2 in the cytosol. 3-oxoacyl-[acyl-carrier-protein] synthase (n-C12:0) (EC 2.3.1.41), encoded by ERR2221150.contigs.RAST.CDS.852 and ERR2221150.contigs.RAST.CDS.857.
- 3-Oxododecanoyl-[acyl-carrier protein] + H+ + NADPH <-> (R)-3-Hydroxydodecanoyl-[acyl-carrier protein] + NADP+ in the cytosol. 3-oxoacyl-[acyl-carrier-protein] reductase (n-C12:0) (EC 1.1.1.100), encoded by ERR2221150.contigs.RAST.CDS.856 or ERR2221150.contigs.RAST.CDS.920 or ERR2221150.contigs.RAST.CDS.3677.
- 12-methyl-tridecanoyl-ACP + H+ + Malonyl-[acyl-carrier protein] -> 14-methyl-3-oxo-pentadecanoyl-ACP + acyl carrier protein + CO2 in the cytosol. 12-methyl-tridecanoyl-ACPmalonyl-[acyl-carrier-protein] C-acyltransferase (decarboxylating) (EC 2.3.1.41), encoded by ERR2221150.contigs.RAST.CDS.852 and ERR2221150.contigs.RAST.CDS.857.
- 14-methyl-3-oxo-pentadecanoyl-ACP + H+ + NADPH <-> 14-methyl-3-hydroxy-pentadecanoyl-ACP + NADP+ in the cytosol. 14-methyl-3-oxo-pentadecanoyl-ACPNADP+ oxidoreductase (EC 1.1.1.100), encoded by ERR2221150.contigs.RAST.CDS.856 or ERR2221150.contigs.RAST.CDS.920 or ERR2221150.contigs.RAST.CDS.3677.
- Dodecanoyl-ACP (n-C12:0ACP) + H+ + Malonyl-[acyl-carrier protein] -> 3-Oxotetradecanoyl-[acyl-carrier protein] + acyl carrier protein + CO2 in the cytosol. 3-oxoacyl-[acyl-carrier-protein] synthase (n-C14:0) (EC 2.3.1.41), encoded by ERR2221150.contigs.RAST.CDS.852 and ERR2221150.contigs.RAST.CDS.857.
- 3-Oxotetradecanoyl-[acyl-carrier protein] + H+ + NADPH <-> (R)-3-Hydroxytetradecanoyl-[acyl-carrier protein] + NADP+ in the cytosol. 3-oxoacyl-[acyl-carrier-protein] reductase (n-C14:0) (EC 1.1.1.100), encoded by ERR2221150.contigs.RAST.CDS.920 or ERR2221150.contigs.RAST.CDS.856 or ERR2221150.contigs.RAST.CDS.3677.
- H+ + Malonyl-[acyl-carrier protein] + Myristoyl-ACP (n-C14:0ACP) -> 3-Oxohexadecanoyl-[acyl-carrier protein] + acyl carrier protein + CO2 in the cytosol. 3-oxoacyl-[acyl-carrier-protein] synthase (n-C16:0) (EC 2.3.1.41), encoded by ERR2221150.contigs.RAST.CDS.852 and ERR2221150.contigs.RAST.CDS.857.
- 3-Oxohexadecanoyl-[acyl-carrier protein] + H+ + NADPH <-> R-3-hydroxypalmitoyl-[acyl-carrier protein] + NADP+ in the cytosol. 3-oxoacyl-[acyl-carrier-protein] reductase (n-C16:0) (EC 1.1.1.100), encoded by ERR2221150.contigs.RAST.CDS.3677 or ERR2221150.contigs.RAST.CDS.856 or ERR2221150.contigs.RAST.CDS.920.
- H+ + Malonyl-[acyl-carrier protein] + Palmitoyl-ACP (n-C16:0ACP) -> 3-Oxooctadecanoyl-[acyl-carrier protein] + acyl carrier protein + CO2 in the cytosol. 3-oxoacyl-[acyl-carrier-protein] synthase (n-C18:0) (EC 2.3.1.41), encoded by ERR2221150.contigs.RAST.CDS.857 and ERR2221150.contigs.RAST.CDS.852.
- 3-Oxooctadecanoyl-[acyl-carrier protein] + H+ + NADPH <-> (R)-3-Hydroxyoctadecanoyl-[acyl-carrier protein] + NADP+ in the cytosol. 3-oxoacyl-[acyl-carrier-protein] reductase (n-C18:0) (EC 1.1.1.100), encoded by ERR2221150.contigs.RAST.CDS.856 or ERR2221150.contigs.RAST.CDS.920 or ERR2221150.contigs.RAST.CDS.3677.
- 2-methylpropionyl-ACP,isobutyryl-ACP + H+ + Malonyl-[acyl-carrier protein] -> 4-methyl-3-oxo-pentanoyl-ACP + acyl carrier protein + CO2 in the cytosol. 2-methylpropionyl-ACPmalonyl-[acyl-carrier-protein] C-acyltransferase (decarboxylating) (EC 2.3.1.41), encoded by ERR2221150.contigs.RAST.CDS.852 and ERR2221150.contigs.RAST.CDS.857.
- 4-methyl-3-oxo-pentanoyl-ACP + H+ + NADPH <-> 4-methyl-3-hydroxy-pentanoyl-ACP + NADP+ in the cytosol. 4-methyl-3-oxo-pentanoyl-ACPNADP+ oxidoreductase (EC 1.1.1.100), encoded by ERR2221150.contigs.RAST.CDS.856 or ERR2221150.contigs.RAST.CDS.920 or ERR2221150.contigs.RAST.CDS.3677.
- 3-methylbutanoyl-ACP,isovaleryl-ACP + H+ + Malonyl-[acyl-carrier protein] -> 5-methyl-3-oxo-hexanoyl-ACP + acyl carrier protein + CO2 in the cytosol. 3-methylbutanoyl-ACPmalonyl-[acyl-carrier-protein] C-acyltransferase (decarboxylating) (EC 2.3.1.41), encoded by ERR2221150.contigs.RAST.CDS.852 and ERR2221150.contigs.RAST.CDS.857.
- 5-methyl-3-oxo-hexanoyl-ACP + H+ + NADPH <-> 5-methyl-3-hydroxy-hexanoyl-ACP + NADP+ in the cytosol. 5-methyl-3-oxo-hexanoyl-ACPNADP+ oxidoreductase (EC 1.1.1.100), encoded by ERR2221150.contigs.RAST.CDS.3677 or ERR2221150.contigs.RAST.CDS.920 or ERR2221150.contigs.RAST.CDS.856.
- 5-methyl-3-hydroxy-hexanoyl-ACP -> 5-methyl-trans-hex-2-enoyl-ACP + H2O in the cytosol. 5-methyl-3-hydroxy-hexanoyl-ACP hydro-lyase (EC 4.2.1.59), no gene assigned.
- 5-methyl-trans-hex-2-enoyl-ACP + H+ + NADPH -> 5-methyl-hexanoyl-ACP + NADP+ in the cytosol. 5mthex2eACP[c][e]:nad[c]P+ oxidoreductase (A-specific) (EC 1.3.1.10), no gene assigned.
- 5-methyl-hexanoyl-ACP + H+ + Malonyl-[acyl-carrier protein] -> 7-methyl-3-oxo-octanoyl-ACP + acyl carrier protein + CO2 in the cytosol. 5-methyl-hexanoyl-ACPmalonyl-[acyl-carrier-protein] C-acyltransferase (decarboxylating) (EC 2.3.1.41), encoded by ERR2221150.contigs.RAST.CDS.852 and ERR2221150.contigs.RAST.CDS.857.
- 7-methyl-3-oxo-octanoyl-ACP + H+ + NADPH <-> 7-methyl-3-hydroxy-octanoyl-ACP + NADP+ in the cytosol. 7-methyl-3-oxo-octanoyl-ACPNADP+ oxidoreductase (EC 1.1.1.100), encoded by ERR2221150.contigs.RAST.CDS.3677 or ERR2221150.contigs.RAST.CDS.856 or ERR2221150.contigs.RAST.CDS.920.
- 7-methyl-3-hydroxy-octanoyl-ACP -> 7-methyl-trans-oct-2-enoyl-ACP + H2O in the cytosol. 7-methyl-3-hydroxy-octanoyl-ACP hydro-lyase (EC 4.2.1.59), no gene assigned.
- 7-methyl-trans-oct-2-enoyl-ACP + H+ + NADPH -> 7-methyl-octanoyl-ACP + NADP+ in the cytosol. 7mtoct2eACP[c][e]:nad[c]P+ oxidoreductase (A-specific) (EC 1.3.1.10), no gene assigned.
- 7-methyl-octanoyl-ACP + H+ + Malonyl-[acyl-carrier protein] -> 9-methyl-3-oxo-decanoyl-ACP + acyl carrier protein + CO2 in the cytosol. 7-methyl-octanoyl-ACPmalonyl-[acyl-carrier-protein] C-acyltransferase (decarboxylating) (EC 2.3.1.41), encoded by ERR2221150.contigs.RAST.CDS.857 and ERR2221150.contigs.RAST.CDS.852.
- 9-methyl-3-oxo-decanoyl-ACP + H+ + NADPH <-> 9-methyl-3-hydroxy-decanoyl-ACP + NADP+ in the cytosol. 9-methyl-3-oxo-decanoyl-ACPNADP+ oxidoreductase (EC 1.1.1.100), encoded by ERR2221150.contigs.RAST.CDS.3677 or ERR2221150.contigs.RAST.CDS.856 or ERR2221150.contigs.RAST.CDS.920.
- 9-methyl-3-hydroxy-decanoyl-ACP -> 9-methyl-trans-dec-2-enoyl-ACP + H2O in the cytosol. 9-methyl-3-hydroxy-decanoyl-ACP hydro-lyase (EC 4.2.1.59), no gene assigned.
- 9-methyl-trans-dec-2-enoyl-ACP + H+ + NADH -> 9-methyl-decanoyl-ACP + NAD+ in the cytosol. 9-methyl-trans-dec-2-enoyl-ACPNAD+ oxidoreductase (A-specific) (EC 1.3.1.9), no gene assigned.
- 9-methyl-decanoyl-ACP + H+ + Malonyl-[acyl-carrier protein] -> 11-methyl-3-oxo-dodecanoyl-ACP + acyl carrier protein + CO2 in the cytosol. 9-methyl-decanoyl-ACPmalonyl-[acyl-carrier-protein] C-acyltransferase (decarboxylating) (EC 2.3.1.41), encoded by ERR2221150.contigs.RAST.CDS.857 and ERR2221150.contigs.RAST.CDS.852.
- 11-methyl-3-oxo-dodecanoyl-ACP + H+ + NADPH <-> 11-methyl-3-hydroxy-dodecanoyl-ACP + NADP+ in the cytosol. 11-methyl-3-oxo-dodecanoyl-ACPNADP+ oxidoreductase (EC 1.1.1.100), encoded by ERR2221150.contigs.RAST.CDS.856 or ERR2221150.contigs.RAST.CDS.920 or ERR2221150.contigs.RAST.CDS.3677.
- 11-methyl-3-hydroxy-dodecanoyl-ACP -> 11-methyl-trans-dodec-2-enoyl-ACP + H2O in the cytosol. 11-methyl-3-hydroxy-dodecanoyl-ACP hydro-lyase (EC 4.2.1.59), no gene assigned.
- 11-methyl-trans-dodec-2-enoyl-ACP + H+ + NADH -> 11-methyl-dodecanoyl-ACP + NAD+ in the cytosol. 11-methyl-trans-dodec-2-enoyl-ACPNAD+ oxidoreductase (A-specific) (EC 1.3.1.9), no gene assigned.
- 11-methyl-dodecanoyl-ACP + H+ + Malonyl-[acyl-carrier protein] -> 13-methyl-3-oxo-tetra-decanoyl-ACP + acyl carrier protein + CO2 in the cytosol. 11-methyl-dodecanoyl-ACPmalonyl-[acyl-carrier-protein] C-acyltransferase (decarboxylating) (EC 2.3.1.41), encoded by ERR2221150.contigs.RAST.CDS.852 and ERR2221150.contigs.RAST.CDS.857.
- 13-methyl-3-oxo-tetra-decanoyl-ACP + H+ + NADPH <-> 13-methyl-3-hydroxy-tetra-decanoyl-ACP + NADP+ in the cytosol. 13-methyl-3-oxo-tetra-decanoyl-ACPNADP+ oxidoreductase (EC 1.1.1.100), encoded by ERR2221150.contigs.RAST.CDS.920 or ERR2221150.contigs.RAST.CDS.856 or ERR2221150.contigs.RAST.CDS.3677.
- 13-methyl-3-hydroxy-tetra-decanoyl-ACP -> 13-methyl-trans-tetra-dec-2-enoyl-ACP + H2O in the cytosol. 13-methyl-3-hydroxy-tetra-decanoyl-ACP hydro-lyase (EC 4.2.1.59), no gene assigned.
- 13-methyl-trans-tetra-dec-2-enoyl-ACP + H+ + NADH -> 13-methyl-tetra-decanoyl-ACP + NAD+ in the cytosol. 13-methyl-trans-tetra-dec-2-enoyl-ACPNAD+ oxidoreductase (A-specific) (EC 1.3.1.9), no gene assigned.
- 13-methyl-tetra-decanoyl-ACP + H+ + Malonyl-[acyl-carrier protein] -> 15-methyl-3-oxo-hexa-decanoyl-ACP + acyl carrier protein + CO2 in the cytosol. 13-methyl-tetra-decanoyl-ACPmalonyl-[acyl-carrier-protein] C-acyltransferase (decarboxylating) (EC 2.3.1.41), encoded by ERR2221150.contigs.RAST.CDS.852 and ERR2221150.contigs.RAST.CDS.857.
- 15-methyl-3-oxo-hexa-decanoyl-ACP + H+ + NADPH <-> 15-methyl-3-hydroxy-hexa-decanoyl-ACP + NADP+ in the cytosol. 15-methyl-3-oxo-hexa-decanoyl-ACPNADP+ oxidoreductase (EC 1.1.1.100), encoded by ERR2221150.contigs.RAST.CDS.856 or ERR2221150.contigs.RAST.CDS.920 or ERR2221150.contigs.RAST.CDS.3677.
- 15-methyl-3-hydroxy-hexa-decanoyl-ACP -> 15-methyl-trans-hexa-dec-2-enoyl-ACP + H2O in the cytosol. 15-methyl-3-hydroxy-hexa-decanoyl-ACP hydro-lyase (EC 4.2.1.59), no gene assigned.
- 15-methyl-trans-hexa-dec-2-enoyl-ACP + H+ + NADPH -> 15-methyl-hexa-decanoyl-ACP + NADP+ in the cytosol. 15mtpalm2eACP[c][e]:nad[c]P+ oxidoreductase (A-specific) (EC 1.3.1.10), no gene assigned.
- 2-methylbutanoyl-ACP,2-methylbutyryl-ACP + H+ + Malonyl-[acyl-carrier protein] -> 4-methyl-3-oxo-hexanoyl-ACP + acyl carrier protein + CO2 in the cytosol. 4-methyl-3-oxo-hexanoyl-ACPmalonyl-[acyl-carrier-protein] C-acyltransferase (decarboxylating) (EC 2.3.1.41), encoded by ERR2221150.contigs.RAST.CDS.857 and ERR2221150.contigs.RAST.CDS.852.
- 4-methyl-3-oxo-hexanoyl-ACP + H+ + NADPH <-> 4-methyl-3-hydroxy-hexanoyl-ACP + NADP+ in the cytosol. 4-methyl-3-oxo-hexanoyl-ACPNADP+ oxidoreductase (EC 1.1.1.100), encoded by ERR2221150.contigs.RAST.CDS.3677 or ERR2221150.contigs.RAST.CDS.856 or ERR2221150.contigs.RAST.CDS.920.
- 4-methyl-3-hydroxy-hexanoyl-ACP -> 4-methyl-trans-hex-2-enoyl-ACP + H2O in the cytosol. 4-methyl-3-hydroxy-hexanoyl-ACP hydro-lyase (EC 4.2.1.59), no gene assigned.
- 4-methyl-trans-hex-2-enoyl-ACP + H+ + NADPH -> 4-methyl-hexanoyl-ACP + NADP+ in the cytosol. 4mthex2eACP[c][e]:nad[c]P+ oxidoreductase (A-specific) (EC 1.3.1.10), no gene assigned.
- 4-methyl-hexanoyl-ACP + H+ + Malonyl-[acyl-carrier protein] -> 6-methyl-3-oxo-octanoyl-ACP + acyl carrier protein + CO2 in the cytosol. 4-methyl-hexanoyl-ACPmalonyl-[acyl-carrier-protein] C-acyltransferase (decarboxylating) (EC 2.3.1.41), encoded by ERR2221150.contigs.RAST.CDS.857 and ERR2221150.contigs.RAST.CDS.852.
- 6-methyl-3-oxo-octanoyl-ACP + H+ + NADPH <-> 6-methyl-3-hydroxy-octanoyl-ACP + NADP+ in the cytosol. 6-methyl-3-oxo-octanoyl-ACPNADP+ oxidoreductase (EC 1.1.1.100), encoded by ERR2221150.contigs.RAST.CDS.3677 or ERR2221150.contigs.RAST.CDS.856 or ERR2221150.contigs.RAST.CDS.920.
- 6-methyl-3-hydroxy-octanoyl-ACP -> 6-methyl-trans-oct-2-enoyl-ACP + H2O in the cytosol. 6-methyl-3-hydroxy-octanoyl-ACP hydro-lyase (EC 4.2.1.59), no gene assigned.
- 6-methyl-trans-oct-2-enoyl-ACP + H+ + NADH -> 6-methyl-octanoyl-ACP + NAD+ in the cytosol. 6-methyl-trans-oct-2-enoyl-ACPNAD+ oxidoreductase (A-specific) (EC 1.3.1.9), no gene assigned.
- 6-methyl-octanoyl-ACP + H+ + Malonyl-[acyl-carrier protein] -> 8-methyl-3-oxo-decanoyl-ACP + acyl carrier protein + CO2 in the cytosol. 6-methyl-octanoyl-ACPmalonyl-[acyl-carrier-protein] C-acyltransferase (decarboxylating) (EC 2.3.1.41), encoded by ERR2221150.contigs.RAST.CDS.857 and ERR2221150.contigs.RAST.CDS.852.
- 8-methyl-3-oxo-decanoyl-ACP + H+ + NADPH <-> 8-methyl-3-hydroxy-decanoyl-ACP + NADP+ in the cytosol. 8-methyl-3-oxo-decanoyl-ACPNADP+ oxidoreductase (EC 1.1.1.100), encoded by ERR2221150.contigs.RAST.CDS.3677 or ERR2221150.contigs.RAST.CDS.856 or ERR2221150.contigs.RAST.CDS.920.
- 8-methyl-3-hydroxy-decanoyl-ACP -> 8-methyl-trans-dec-2-enoyl-ACP + H2O in the cytosol. 8-methyl-3-hydroxy-decanoyl-ACP hydro-lyase (EC 4.2.1.59), no gene assigned.
- 8-methyl-trans-dec-2-enoyl-ACP + H+ + NADH -> 8-methyl-decanoyl-ACP + NAD+ in the cytosol. 8-methyl-trans-dec-2-enoyl-ACPNAD+ oxidoreductase (A-specific) (EC 1.3.1.9), no gene assigned.
- 8-methyl-decanoyl-ACP + H+ + Malonyl-[acyl-carrier protein] -> 10-methyl-3-oxo-dodecanoyl-ACP + acyl carrier protein + CO2 in the cytosol. 8-methyl-decanoyl-ACPmalonyl-[acyl-carrier-protein] C-acyltransferase (decarboxylating) (EC 2.3.1.41), encoded by ERR2221150.contigs.RAST.CDS.857 and ERR2221150.contigs.RAST.CDS.852.
- 10-methyl-3-oxo-dodecanoyl-ACP + H+ + NADPH <-> 10-methyl-3-hydroxy-dodecanoyl-ACP + NADP+ in the cytosol. 10-methyl-3-oxo-dodecanoyl-ACPNADP+ oxidoreductase (EC 1.1.1.100), encoded by ERR2221150.contigs.RAST.CDS.3677 or ERR2221150.contigs.RAST.CDS.920 or ERR2221150.contigs.RAST.CDS.856.
- 10-methyl-3-hydroxy-dodecanoyl-ACP -> 10-methyl-trans-dodec-2-enoyl-ACP + H2O in the cytosol. 10-methyl-3-hydroxy-dodecanoyl-ACP hydro-lyase (EC 4.2.1.59), no gene assigned.
- 10-methyl-trans-dodec-2-enoyl-ACP + H+ + NADPH -> 10-methyl-dodecanoyl-ACP + NADP+ in the cytosol. 10mtddec2eACP[c][e]:nad[c]P+ oxidoreductase (A-specific) (EC 1.3.1.10), no gene assigned.
- 10-methyl-dodecanoyl-ACP + H+ + Malonyl-[acyl-carrier protein] -> 12-methyl-3-oxo-tetra-decanoyl-ACP + acyl carrier protein + CO2 in the cytosol. 10-methyl-dodecanoyl-ACPmalonyl-[acyl-carrier-protein] C-acyltransferase (decarboxylating) (EC 2.3.1.41), encoded by ERR2221150.contigs.RAST.CDS.857 and ERR2221150.contigs.RAST.CDS.852.
- 12-methyl-3-oxo-tetra-decanoyl-ACP + H+ + NADPH <-> 12-methyl-3-hydroxy-tetra-decanoyl-ACP + NADP+ in the cytosol. 12-methyl-3-oxo-tetra-decanoyl-ACPNADP+ oxidoreductase (EC 1.1.1.100), encoded by ERR2221150.contigs.RAST.CDS.3677 or ERR2221150.contigs.RAST.CDS.856 or ERR2221150.contigs.RAST.CDS.920.
- 12-methyl-3-hydroxy-tetra-decanoyl-ACP -> 12-methyl-trans-tetra-dec-2-enoyl-ACP + H2O in the cytosol. 12-methyl-3-hydroxy-tetra-decanoyl-ACP hydro-lyase (EC 4.2.1.59), no gene assigned.
- 12-methyl-trans-tetra-dec-2-enoyl-ACP + H+ + NADH -> 12-methyl-tetra-decanoyl-ACP + NAD+ in the cytosol. 12-methyl-trans-tetra-dec-2-enoyl-ACPNAD+ oxidoreductase (A-specific) (EC 1.3.1.9), no gene assigned.
- 12-methyl-tetra-decanoyl-ACP + H+ + Malonyl-[acyl-carrier protein] -> 14-methyl-3-oxo-hexa-decanoyl-ACP + acyl carrier protein + CO2 in the cytosol. 12-methyl-tetra-decanoyl-ACPmalonyl-[acyl-carrier-protein] C-acyltransferase (decarboxylating) (EC 2.3.1.41), encoded by ERR2221150.contigs.RAST.CDS.852 and ERR2221150.contigs.RAST.CDS.857.
- 14-methyl-3-oxo-hexa-decanoyl-ACP + H+ + NADPH <-> 14-methyl-3-hydroxy-hexa-decanoyl-ACP + NADP+ in the cytosol. 14-methyl-3-oxo-hexa-decanoyl-ACPNADP+ oxidoreductase (EC 1.1.1.100), encoded by ERR2221150.contigs.RAST.CDS.3677 or ERR2221150.contigs.RAST.CDS.856 or ERR2221150.contigs.RAST.CDS.920.
- 14-methyl-3-hydroxy-hexa-decanoyl-ACP -> 14-methyl-trans-hexa-dec-2-enoyl-ACP + H2O in the cytosol. 14-methyl-3-hydroxy-hexa-decanoyl-ACP hydro-lyase (EC 4.2.1.59), no gene assigned.
- 14-methyl-trans-hexa-dec-2-enoyl-ACP + H+ + NADPH -> 14-methyl-hexa-decanoyl-ACP + NADP+ in the cytosol. 14mtpalm2eACP[c][e]:nad[c]P+ oxidoreductase (A-specific) (EC 1.3.1.10), no gene assigned.
- 4-methyl-pentanoyl-ACP + H+ + Malonyl-[acyl-carrier protein] -> 6-methyl-3-oxo-heptanoyl-ACP + acyl carrier protein + CO2 in the cytosol. 4-methyl-pentanoyl-ACPmalonyl-[acyl-carrier-protein] C-acyltransferase (decarboxylating) (EC 2.3.1.41), encoded by ERR2221150.contigs.RAST.CDS.857 and ERR2221150.contigs.RAST.CDS.852.
- 6-methyl-3-oxo-heptanoyl-ACP + H+ + NADPH <-> 6-methyl-3-hydroxy-heptanoyl-ACP + NADP+ in the cytosol. 6-methyl-3-oxo-heptanoyl-ACPNADP+ oxidoreductase (EC 1.1.1.100), encoded by ERR2221150.contigs.RAST.CDS.856 or ERR2221150.contigs.RAST.CDS.920 or ERR2221150.contigs.RAST.CDS.3677.
- Butyryl-ACP (n-C4:0ACP) + H+ + Malonyl-[acyl-carrier protein] -> 3-Oxohexanoyl-[acyl-carrier protein] + acyl carrier protein + CO2 in the cytosol. 3-oxoacyl-[acyl-carrier-protein] synthase (n-C6:0) (EC 2.3.1.41), encoded by ERR2221150.contigs.RAST.CDS.852 and ERR2221150.contigs.RAST.CDS.857.
- 3-Oxohexanoyl-[acyl-carrier protein] + H+ + NADPH <-> (R)-3-Hydroxyhexanoyl-[acyl-carrier protein] + NADP+ in the cytosol. 3-oxoacyl-[acyl-carrier-protein] reductase (n-C6:0) (EC 1.1.1.100), encoded by ERR2221150.contigs.RAST.CDS.920 or ERR2221150.contigs.RAST.CDS.856 or ERR2221150.contigs.RAST.CDS.3677.
- 6-methyl-heptanoyl-ACP + H+ + Malonyl-[acyl-carrier protein] -> 8-methyl-3-oxo-nonanoyl-ACP + acyl carrier protein + CO2 in the cytosol. 6-methyl-heptanoyl-ACPmalonyl-[acyl-carrier-protein] C-acyltransferase (decarboxylating) (EC 2.3.1.41), encoded by ERR2221150.contigs.RAST.CDS.852 and ERR2221150.contigs.RAST.CDS.857.
- 8-methyl-3-oxo-nonanoyl-ACP + H+ + NADPH <-> 8-methyl-3-hydroxy-nonanoyl-ACP + NADP+ in the cytosol. 8-methyl-3-oxo-nonanoyl-ACPNADP+ oxidoreductase (EC 1.1.1.100), encoded by ERR2221150.contigs.RAST.CDS.3677 or ERR2221150.contigs.RAST.CDS.856 or ERR2221150.contigs.RAST.CDS.920.
- H+ + Hexanoyl-ACP (n-C6:0ACP) + Malonyl-[acyl-carrier protein] -> 3-Oxooctanoyl-[acyl-carrier protein] + acyl carrier protein + CO2 in the cytosol. 3-oxoacyl-[acyl-carrier-protein] synthase (n-C8:0) (EC 2.3.1.41), encoded by ERR2221150.contigs.RAST.CDS.857 and ERR2221150.contigs.RAST.CDS.852.
- 3-Oxooctanoyl-[acyl-carrier protein] + H+ + NADPH <-> (R)-3-Hydroxyoctanoyl-[acyl-carrier protein] + NADP+ in the cytosol. 3-oxoacyl-[acyl-carrier-protein] reductase (n-C8:0) (EC 1.1.1.100), encoded by ERR2221150.contigs.RAST.CDS.856 or ERR2221150.contigs.RAST.CDS.920 or ERR2221150.contigs.RAST.CDS.3677.
- 8-methyl-nonanoyl-ACP + H+ + Malonyl-[acyl-carrier protein] -> 10-methyl-3-oxo-undecanoyl-ACP + acyl carrier protein + CO2 in the cytosol. 8-methyl-nonanoyl-ACPmalonyl-[acyl-carrier-protein] C-acyltransferase (decarboxylating) (EC 2.3.1.41), encoded by ERR2221150.contigs.RAST.CDS.857 and ERR2221150.contigs.RAST.CDS.852.
- 10-methyl-3-oxo-undecanoyl-ACP + H+ + NADPH <-> 10-methyl-3-hydroxy-undecanoyl-ACP + NADP+ in the cytosol. 10-methyl-3-oxo-undecanoyl-ACPNADP+ oxidoreductase (EC 1.1.1.100), encoded by ERR2221150.contigs.RAST.CDS.920 or ERR2221150.contigs.RAST.CDS.856 or ERR2221150.contigs.RAST.CDS.3677.
- Acetyl-ACP + H+ + Malonyl-[acyl-carrier protein] -> acyl carrier protein + Acetoacetyl-ACP + CO2 in the cytosol. beta-ketoacyl-ACP synthase (EC 2.3.1.41), encoded by ERR2221150.contigs.RAST.CDS.857 and ERR2221150.contigs.RAST.CDS.852.
- Acetoacetyl-ACP + H+ + NADPH <-> (3R)-3-Hydroxyacyl-[acyl-carrier protein] + NADP+ in the cytosol. 3-oxoacyl-[acyl-carrier-protein] reductase (n-C4:0) (EC 1.1.1.100), encoded by ERR2221150.contigs.RAST.CDS.920 or ERR2221150.contigs.RAST.CDS.856 or ERR2221150.contigs.RAST.CDS.3677.
- Acetoacetyl-ACP + 23 H+ + 7 Malonyl-[acyl-carrier protein] + 16 NADPH -> 7 acyl carrier protein + 7 CO2 + 8 H2O + 16 NADP+ + Octadecanoyl-ACP (n-C18:0ACP) in the cytosol. Fatty acid biosynthesis (n-C18:0), no gene assigned.

Genes: ERR2221150.contigs.RAST.CDS.3677, ERR2221150.contigs.RAST.CDS.920, ERR2221150.contigs.RAST.CDS.856, ERR2221150.contigs.RAST.CDS.852, ERR2221150.contigs.RAST.CDS.857